Organism: Homo sapiens

Components:
LYPLA2 (Acyl-protein thioesterase 2, UniProt O95372)
ITGB5 (Integrin beta-5, UniProt P18084)
IL12RB1 (Interleukin-12 receptor subunit beta-1, UniProt P42701)
LOXL2 (Lysyl oxidase homolog 2, UniProt Q9Y4K0)

hu.MAP: huMAP3_10065.1
Evidence: machine learning method evidence used in automatic assertion (ECO:0008004)

Complex: Predicted complex IL12RB1-ITGB5-LOXL2-LYPLA2
Complex Portal accession: CPX-25635